Organism: Hahella chejuensis KCTC 2396, genome GCF_000012985.1 (Gammaproteobacteria); 12 of 21 orthologous groups of one pathway present.

- SUI1, Translation initiation factor 1 (eIF-1/SUI1) (COG0023): HCH_RS00860 (WP_011394182.1, 120 aa)
- TufA, Translation elongation factor EF-Tu, a GTPase (COG0050): HCH_RS27970 (WP_011399922.1, 397 aa)
- Pth, Peptidyl-tRNA hydrolase (COG0193; EC 3.1.1.29): HCH_RS07805 (WP_011395643.1, 195 aa)
- PrfA, Protein chain release factor RF1 (COG0216): HCH_RS07845 (WP_011395651.1, 360 aa)
- Efp, Translation elongation factor P (EF-P)/translation initiation factor 5A (eIF-5A) (COG0231): HCH_RS00970 (WP_011394204.1, 189 aa), HCH_RS24250 (WP_011399132.1, 190 aa)
- Tsf, Translation elongation factor EF-Ts (COG0264): HCH_RS23585 (WP_011398990.1, 286 aa)
- InfC, Translation initiation factor IF-3 (COG0290): HCH_RS20500 (WP_083769803.1, 178 aa)
- InfA, Translation initiation factor IF-1 (COG0361): HCH_RS10655 (WP_011396232.1, 72 aa)
- FusA, Translation elongation factor EF-G, a GTPase (COG0480): HCH_RS16355 (WP_011397456.1, 684 aa), HCH_RS27975 (WP_011399923.1, 699 aa), HCH_RS31535 (WP_011400653.1, 678 aa)
- InfB, Translation initiation factor IF-2, a GTPase (COG0532): HCH_RS05575 (WP_011395184.1, 861 aa)
- PrfB, Protein chain release factor PrfB (COG1186): HCH_RS01850 (WP_011394396.1, 139 aa), HCH_RS08075 (WP_148212520.1, 365 aa)
- PrfC, Peptide chain release factor RF-3 (COG4108): HCH_RS26510 (WP_011399613.1, 525 aa)
Not found in this genome: SUI2 (COG1093), GCD2 (COG1184), eRF1 (COG1503), GCD7 (COG1601), TIF6 (COG1976), EFB1 (COG2092), SelB (COG3276), TEF1 (COG5256), GCD11 (COG5257)

Pathway or system: Translation factors.
